PPHLN1: predicted functional interactions
Reactome functional interaction network. Organism: Homo sapiens.

PPHLN1 has a predicted functional interaction (classifier score) with BCLAF1 (0.88), PPL (0.97).